Membrane Metabolism in Lactobacillus satsumensis DSM 16230 JCM 12392
Subsystem of EMBL GEMs Lactobacillus satsumensis DSM 16230 JCM 12392, a genome-scale metabolic model of Lactobacillus satsumensis DSM 16230 JCM 12392. It holds 9 reactions.
The model file names no subsystems; reactions are grouped by the subsystem or pathway that their identifiers have in BiGG, VMH, KEGG or MetaCyc, so a group may be only a fragment of its pathway.

- 3 H+ + (S)-Methylmalonyl-CoA + 2 NADPH + Arachidic acid => CO2 + CoA + H2O + 2 NADP+ + Methyl behenic acid in the cytosol. FASm220, no gene assigned.
- 3 H+ + (S)-Methylmalonyl-CoA + 2 NADPH + Methyl behenic acid => CO2 + CoA + H2O + 2 NADP+ + Dimethyl lignoceric acid in the cytosol. FASm240, no gene assigned.
- 3 H+ + (S)-Methylmalonyl-CoA + 2 NADPH + Dimethyl lignoceric acid => CO2 + CoA + H2O + 2 NADP+ + Tri-methyl hexacosanoate in the cytosol. FASm260, no gene assigned.
- 3 H+ + (S)-Methylmalonyl-CoA + 2 NADPH + Tri-methyl hexacosanoate => CO2 + CoA + H2O + 2 NADP+ + Tetra-methyl octacosanoate in the cytosol. FASm280, no gene assigned.
- 2 H+ + 2 Tetra-methyl octacosanoate + Phthiocerol A => 2 H2O + Phthiocerol dimycocerosate A (Mtb) in the cytosol. PDIMAS, no gene assigned.
- 14 H+ + 2 Malonyl-CoA + 2 (S)-Methylmalonyl-CoA + 10 NADPH + Eicosanoyl-ACP (n-C20:0) => 2 CO2 + 4 CoA + 5 H2O + 10 NADP+ + Phthiocerol precursor bound ACP in the cytosol. PREPTHS, no gene assigned.
- H2O + Phthiocerol precursor bound ACP => Acyl carrier protein + H+ + Phthiocerol precursor in the cytosol. PREPHACPH, no gene assigned.
- H+ + Phthiocerol precursor => CO2 + Phthiodolone in the cytosol. PHTHDLS, no gene assigned.
- S-Adenosyl-L-methionine + NADPH + Phthiodolone => S-Adenosyl-L-homocysteine + NADP+ + Phthiocerol A in the cytosol. PHTHS, no gene assigned.